# Novobiocin biosynthesis - Defluviicoccus vanus
KEGG pathway dvn00401
Organism: Defluviicoccus vanus (Prokaryotes > Bacteria > Alphaproteobacteria > Defluviicoccus)
Derived from the reference map by orthology, which does not show that the pathway is active here.
Class: Metabolism > Biosynthesis of other secondary metabolites

Reactions:
L-Tyrosine <=> 3-(4-Hydroxyphenyl)pyruvate. L-Tyrosine + 2-Oxoglutarate <=> 3-(4-Hydroxyphenyl)pyruvate + L-Glutamate (R00734, EC 2.6.1.1, 2.6.1.9). Catalysed by aspartate aminotransferase: HQ394_10585; histidinol-phosphate aminotransferase: HQ394_03410.
Prephenate => 3-(4-Hydroxyphenyl)pyruvate. Prephenate + NAD+ <=> 3-(4-Hydroxyphenyl)pyruvate + CO2 + NADH + H+ (R01728, EC 1.3.1.12). Catalysed by cyclohexadieny/prephenate dehydrogenase: HQ394_03415.
